RNA biosynthesis > RNA polymerase II-dependent transcription > transcription co-activation > SAGA complex > SPT recruitment module > component HAF/TAF1
Calamus simplicifolius, MapMan bin assignment (PLAZA 5.0)

Identifier: 15.3.4.3.3.4
Parent bin: RNA biosynthesis > RNA polymerase II-dependent transcription > transcription co-activation > SAGA complex > SPT recruitment module

Genes assigned to this bin (2):
- CALSI_Maker00022181
- CALSI_Maker00035855
